IMP biosynthesis via de novo pathway in Candidatus Kinetoplastidibacterium galati TCC219

Class: Purine metabolism. Proteins placed by automatic annotation (unreviewed entries).

Sub-pathway: IMP from 5-formamido-1-(5-phospho-D-ribosyl)imidazole-4-carboxamide
Step 1 of 1: IMP cyclohydrolase (EC 3.5.4.10); phosphoribosylaminoimidazolecarboxamide formyltransferase (EC 2.1.2.3). Genes: purH (ST1E_0933, M1LYW4)
  IMP + H2O = 5-formamido-1-(5-phospho-D-ribosyl)imidazole-4-carboxamide [RHEA:18445]
  (6R)-10-formyltetrahydrofolate + 5-amino-1-(5-phospho-beta-D-ribosyl)imidazole-4-carboxamide = 5-formamido-1-(5-phospho-D-ribosyl)imidazole-4-carboxamide + (6S)-5,6,7,8-tetrahydrofolate [RHEA:22192]

Sub-pathway: N(1)-(5-phospho-D-ribosyl)glycinamide from 5-phospho-alpha-D-ribose 1-diphosphate
Step 1 of 2: amidophosphoribosyltransferase (EC 2.4.2.14). Genes: purF (ST1E_0623, M1LY67)
  5-phospho-beta-D-ribosylamine + L-glutamate + diphosphate = 5-phospho-alpha-D-ribose 1-diphosphate + L-glutamine + H2O [RHEA:14905]
Step 2 of 2: phosphoribosylamine--glycine ligase (EC 6.3.4.13). Genes: purD (ST1E_0483, M1L8J9)
  5-phospho-beta-D-ribosylamine + glycine + ATP = N(1)-(5-phospho-beta-D-ribosyl)glycinamide + ADP + phosphate + H(+) [RHEA:17453]

Sub-pathway: N(2)-formyl-N(1)-(5-phospho-D-ribosyl)glycinamide from N(1)-(5-phospho-D-ribosyl)glycinamide (10-formyl THF route)
Step 1 of 1: phosphoribosylglycinamide formyltransferase 1 (EC 2.1.2.2). Genes: purN (ST1E_0519, M1LTR9)
  N(1)-(5-phospho-beta-D-ribosyl)glycinamide + (6R)-10-formyltetrahydrofolate = N(2)-formyl-N(1)-(5-phospho-beta-D-ribosyl)glycinamide + (6S)-5,6,7,8-tetrahydrofolate + H(+) [RHEA:15053]

Sub-pathway: 5-amino-1-(5-phospho-D-ribosyl)imidazole from N(2)-formyl-N(1)-(5-phospho-D-ribosyl)glycinamide
Step 1 of 2: phosphoribosylformylglycinamidine synthase (EC 6.3.5.3). Genes: purL (ST1E_0619, M1LTY4)
  N(2)-formyl-N(1)-(5-phospho-beta-D-ribosyl)glycinamide + L-glutamine + ATP + H2O = 2-formamido-N(1)-(5-O-phospho-beta-D-ribosyl)acetamidine + L-glutamate + ADP + phosphate + H(+) [RHEA:17129]
Step 2 of 2: phosphoribosylformylglycinamidine cyclo-ligase (EC 6.3.3.1). Genes: purM (ST1E_0962, M1M220)
  2-formamido-N(1)-(5-O-phospho-beta-D-ribosyl)acetamidine + ATP = 5-amino-1-(5-phospho-beta-D-ribosyl)imidazole + ADP + phosphate + H(+) [RHEA:23032]

Sub-pathway: 5-amino-1-(5-phospho-D-ribosyl)imidazole-4-carboxylate from 5-amino-1-(5-phospho-D-ribosyl)imidazole (N5-CAIR route)
Step 1 of 2: 5-(carboxyamino)imidazole ribonucleotide synthase (EC 6.3.4.18). Genes: purK (ST1E_0397, M1L8E5)
  5-amino-1-(5-phospho-beta-D-ribosyl)imidazole + hydrogencarbonate + ATP = 5-carboxyamino-1-(5-phospho-D-ribosyl)imidazole + ADP + phosphate + 2 H(+) [RHEA:19317]
Step 2 of 2: 5-(carboxyamino)imidazole ribonucleotide mutase (EC 5.4.99.18). Genes: purE (ST1E_0396, M1LTJ0)
  5-carboxyamino-1-(5-phospho-D-ribosyl)imidazole + H(+) = 5-amino-1-(5-phospho-D-ribosyl)imidazole-4-carboxylate [RHEA:13193]

Sub-pathway: 5-amino-1-(5-phospho-D-ribosyl)imidazole-4-carboxamide from 5-amino-1-(5-phospho-D-ribosyl)imidazole-4-carboxylate
Step 1 of 2: phosphoribosylaminoimidazolesuccinocarboxamide synthase (EC 6.3.2.6). Genes: purC (ST1E_0395, M1LXR0)
  5-amino-1-(5-phospho-D-ribosyl)imidazole-4-carboxylate + L-aspartate + ATP = (2S)-2-[5-amino-1-(5-phospho-beta-D-ribosyl)imidazole-4-carboxamido]succinate + ADP + phosphate + 2 H(+) [RHEA:22628]
Step 2 of 2: adenylosuccinate lyase (EC 4.3.2.2). Genes: ST1E_0681 (M1M1A9)
  N(6)-(1,2-dicarboxyethyl)-AMP = fumarate + AMP [RHEA:16853]
  (2S)-2-[5-amino-1-(5-phospho-beta-D-ribosyl)imidazole-4-carboxamido]succinate = 5-amino-1-(5-phospho-beta-D-ribosyl)imidazole-4-carboxamide + fumarate [RHEA:23920]
